Pathway: Porphyrin metabolism - Nitrospirillum viridazoti
KEGG pathway nao00860
Organism: Nitrospirillum viridazoti (Prokaryotes > Bacteria > Alphaproteobacteria > Nitrospirillum)
The steps and any description are KEGG's general ones. This genome's genes are matched to them by orthology.
Class: Metabolism > Metabolism of cofactors and vitamins

Porphyrins are a group of chemical compounds with the backbone ring structure consisting of four linked pyrrole units. Metal complexes of porphyrins, as well as those of corrinoids with the one-carbon shorter ring structure, play important biological roles. They include iron-containing heme, magnesium-containing chlorophyll, nickel-containing coenzyme F430 and cobalt-containing cobamide (such as vitamin B12 coenzyme) as shown in this map.

Cobalamin biosynthesis, cobyrinate a,c-diamide => cobalamin (module M00122, complete in this genome):
(1) Cob(II)yrinate a,c diamide => Adenosyl cobyrinate a,c diamide. 2 ATP + 2 Cob(II)yrinate a,c diamide + [Reduced NADPH---hemoprotein reductase] <=> 2 Triphosphate + 2 Adenosyl cobyrinate a,c diamide + [Oxidized NADPH---hemoprotein reductase] (R12184, EC 2.5.1.17). Catalysed by cob(I)alamin adenosyltransferase: Y958_02415; cob(I)alamin adenosyltransferase: cobO (Y958_27820).
(2) Adenosyl cobyrinate a,c diamide => Adenosyl cobyrinate hexaamide. Adenosyl cobyrinate a,c diamide + 4 L-Glutamine + 4 ATP + 4 H2O <=> Adenosyl cobyrinate hexaamide + 4 L-Glutamate + 4 Orthophosphate + 4 ADP (R05225, EC 6.3.5.10). Catalysed by adenosylcobyric acid synthase: Y958_27815.
(3) Adenosyl cobyrinate hexaamide => Adenosyl cobinamide. ATP + Adenosyl cobyrinate hexaamide + (R)-1-Aminopropan-2-ol <=> ADP + Orthophosphate + Adenosyl cobinamide (R07302, EC 6.3.1.10). Catalysed by cobalamin biosynthesis protein CobC: Y958_27800; adenosylcobinamide-phosphate synthase: Y958_02150, Y958_27805.
(4) Adenosyl cobinamide => Adenosyl cobinamide phosphate. Adenosyl cobinamide + ATP <=> Adenosyl cobinamide phosphate + ADP (R05221, EC 2.7.1.156). Catalysed by adenosylcobinamide kinase / adenosylcobinamide-phosphate guanylyltransferase: Y958_27825. Alternatively: Adenosyl cobinamide + GTP <=> Adenosyl cobinamide phosphate + GDP (R06558, EC 2.7.1.156). Catalysed by adenosylcobinamide kinase / adenosylcobinamide-phosphate guanylyltransferase: Y958_27825.
Alternative to steps 3-4: Adenosyl cobyrinate hexaamide => Adenosyl cobinamide phosphate. Adenosyl cobyrinate hexaamide + D-1-Aminopropan-2-ol O-phosphate + ATP <=> Adenosyl cobinamide phosphate + ADP + Orthophosphate (R06529, EC 6.3.1.10). Catalysed by cobalamin biosynthesis protein CobC: Y958_27800; adenosylcobinamide-phosphate synthase: Y958_02150, Y958_27805.
(5) Adenosyl cobinamide phosphate => Adenosine-GDP-cobinamide. Adenosyl cobinamide phosphate + GTP <=> Adenosine-GDP-cobinamide + Diphosphate (R05222, EC 2.7.7.62). Catalysed by adenosylcobinamide kinase / adenosylcobinamide-phosphate guanylyltransferase: Y958_27825.
(6) New starting compound: Dimethylbenzimidazole => N1-(5-Phospho-alpha-D-ribosyl)-5,6-dimethylbenzimidazole. Nicotinate D-ribonucleotide + Dimethylbenzimidazole <=> Nicotinate + N1-(5-Phospho-alpha-D-ribosyl)-5,6-dimethylbenzimidazole + H+ (R04148, EC 2.4.2.21). Catalysed by nicotinate-nucleotide--dimethylbenzimidazole phosphoribosyltransferase: cobT (Y958_02170).
(7) N1-(5-Phospho-alpha-D-ribosyl)-5,6-dimethylbenzimidazole => alpha-Ribazole. N1-(5-Phospho-alpha-D-ribosyl)-5,6-dimethylbenzimidazole + H2O <=> alpha-Ribazole + Orthophosphate (R04594, EC 3.1.3.73). Catalysed by alpha-ribazole phosphatase: Y958_02160.
(8) Adenosine-GDP-cobinamide + alpha-Ribazole => Cobamide coenzyme. Cobamide coenzyme + GMP <=> Adenosine-GDP-cobinamide + alpha-Ribazole (R05223, EC 2.7.8.26). Catalysed by adenosylcobinamide-GDP ribazoletransferase: cobS (Y958_02165).

Cobalamin biosynthesis, anaerobic, uroporphyrinogen III => sirohydrochlorin => cobyrinate a,c-diamide (module M00924, partly present):
(1) Uroporphyrinogen III => Precorrin 2. 2 S-Adenosyl-L-methionine + Uroporphyrinogen III <=> 2 S-Adenosyl-L-homocysteine + Precorrin 2 (R03194, EC 2.1.1.107). Catalysed by uroporphyrin-III C-methyltransferase / precorrin-2 dehydrogenase / sirohydrochlorin ferrochelatase: cobA (Y958_19945); uroporphyrin-III C-methyltransferase: cobA (Y958_16145), cobA (Y958_29250).
(2) Precorrin 2 => Sirohydrochlorin. Precorrin 2 + NAD+ <=> Sirohydrochlorin + NADH + H+ (R03947, EC 1.3.1.76). Catalysed by uroporphyrin-III C-methyltransferase / precorrin-2 dehydrogenase / sirohydrochlorin ferrochelatase: cobA.
(3) Sirohydrochlorin => Cobalt-sirohydrochlorin. Reaction R05807. No gene is listed for this step.
(4) Cobalt-sirohydrochlorin => Cobalt-factor III. Cobalt-sirohydrochlorin + S-Adenosyl-L-methionine <=> Cobalt-factor III + S-Adenosyl-L-homocysteine (R05808, EC 2.1.1.151). Catalysed by precorrin-2/cobalt-factor-2 C20-methyltransferase: Y958_29285.
(5) Cobalt-factor III => Cobalt-precorrin 4. S-Adenosyl-L-methionine + Cobalt-factor III + Reduced acceptor <=> S-Adenosyl-L-homocysteine + Cobalt-precorrin 4 + Acceptor (R11580, EC 2.1.1.272). Catalysed by precorrin-3B C17-methyltransferase / cobalt-factor III methyltransferase: cobJ (Y958_29280).
(6) Cobalt-precorrin 4 => Cobalt-precorrin 5A. Cobalt-precorrin 4 + S-Adenosyl-L-methionine <=> Cobalt-precorrin 5A + S-Adenosyl-L-homocysteine (R05810, EC 2.1.1.271). Catalysed by precorrin-4/cobalt-precorrin-4 C11-methyltransferase: cobM (Y958_29260).
(7) Cobalt-precorrin 5A => Cobalt-precorrin 5B. Cobalt-precorrin 5A + H2O <=> Cobalt-precorrin 5B + Acetaldehyde (R07772, EC 3.7.1.12). Catalysed by cobalt-precorrin 5A hydrolase: Y958_29265.
(8) Cobalt-precorrin 5B => Cobalt-precorrin 6. Cobalt-precorrin 5B + S-Adenosyl-L-methionine <=> Cobalt-precorrin 6 + S-Adenosyl-L-homocysteine (R07773, EC 2.1.1.195). Catalysed by cobalt-precorrin-5B (C1)-methyltransferase: Y958_29255.
(9) Cobalt-precorrin 6 => Cobalt-dihydro-precorrin 6. Cobalt-precorrin 6 + NADH + H+ <=> Cobalt-dihydro-precorrin 6 + NAD+ (R05812, EC 1.3.1.106). Catalysed by precorrin-6A/cobalt-precorrin-6A reductase: Y958_29275.
(10) Cobalt-dihydro-precorrin 6 => Cobalt-precorrin 7. Cobalt-dihydro-precorrin 6 + S-Adenosyl-L-methionine <=> Cobalt-precorrin 7 + S-Adenosyl-L-homocysteine + CO2 (R07774, EC 2.1.1.196). Catalysed by precorrin-6B C5,15-methyltransferase / cobalt-precorrin-6B C5,C15-methyltransferase: Y958_29270.
(11) Cobalt-precorrin 7 => Cobalt-precorrin 8. Cobalt-precorrin 7 + S-Adenosyl-L-methionine <=> Cobalt-precorrin 8 + S-Adenosyl-L-homocysteine (R07775, EC 2.1.1.289). Catalysed by precorrin-6B C5,15-methyltransferase / cobalt-precorrin-6B C5,C15-methyltransferase: Y958_29270.
(12) Cobalt-precorrin 8 <=> Cobyrinate (R05814, EC 5.4.99.60). Catalysed by precorrin-8X/cobalt-precorrin-8 methylmutase: cobH (Y958_29290).
(13) Cobyrinate => Cob(II)yrinate a,c diamide. Cobyrinate + 2 L-Glutamine + 2 ATP + 2 H2O <=> Cob(II)yrinate a,c diamide + 2 L-Glutamate + 2 ADP + 2 Orthophosphate (R05815, EC 6.3.5.11). Catalysed by cobyrinic acid a,c-diamide synthase: Y958_29245.

Cobalamin biosynthesis, aerobic, uroporphyrinogen III => precorrin 2 => cobyrinate a,c-diamide (module M00925, partly present):
(1) Uroporphyrinogen III => Precorrin 2. Reaction R03194 (cobA), as in step 1 of module M00924.
(2) Precorrin 2 => Precorrin 3A. S-Adenosyl-L-methionine + Precorrin 2 <=> S-Adenosyl-L-homocysteine + Precorrin 3A + H+ (R03948, EC 2.1.1.130). Catalysed by precorrin-2/cobalt-factor-2 C20-methyltransferase: Y958_29285.
(3) Precorrin 3A => Precorrin 3B. Precorrin 3A + Oxygen + NADH + H+ <=> Precorrin 3B + NAD+ + H2O (R05217, EC 1.14.13.83). Catalysed by precorrin-3B synthase: cobG (Y958_29295).
(4) Precorrin 3B => Precorrin 4. S-Adenosyl-L-methionine + Precorrin 3B <=> S-Adenosyl-L-homocysteine + Precorrin 4 (R05180, EC 2.1.1.131). Catalysed by precorrin-3B C17-methyltransferase / cobalt-factor III methyltransferase: cobJ.
(5) Precorrin 4 => Precorrin 5. S-Adenosyl-L-methionine + Precorrin 4 <=> S-Adenosyl-L-homocysteine + Precorrin 5 (R05181, EC 2.1.1.133). Catalysed by precorrin-4/cobalt-precorrin-4 C11-methyltransferase: cobM.
(6) Precorrin 5 => Precorrin 6X. Reaction R05219. No gene is listed for this step.
(7) Precorrin 6X => Precorrin 6Y. Precorrin 6Y + NADP+ <=> Precorrin 6X + NADPH + H+ (R05150, EC 1.3.1.54). Catalysed by precorrin-6A/cobalt-precorrin-6A reductase: Y958_29275.
(8) Precorrin 6Y => Precorrin 8X. 2 S-Adenosyl-L-methionine + Precorrin 6Y <=> 2 S-Adenosyl-L-homocysteine + Precorrin 8X + CO2 (R05149, EC 2.1.1.132). Catalysed by precorrin-6B C5,15-methyltransferase / cobalt-precorrin-6B C5,C15-methyltransferase: Y958_29270.
(9) Precorrin 8X <=> Hydrogenobyrinate (R05177, EC 5.4.99.61). Catalysed by precorrin-8X/cobalt-precorrin-8 methylmutase: cobH.
(10) Hydrogenobyrinate => Hydrogenobyrinate a,c diamide. Hydrogenobyrinate + 2 L-Glutamine + 2 ATP + 2 H2O <=> Hydrogenobyrinate a,c diamide + 2 Orthophosphate + 2 L-Glutamate + 2 ADP (R05224, EC 6.3.5.9). Catalysed by cobyrinic acid a,c-diamide synthase: Y958_29245.
(11) Hydrogenobyrinate a,c diamide => Cob(II)yrinate a,c diamide. Hydrogenobyrinate a,c diamide + Cobalt ion + ATP + H2O <=> Cob(II)yrinate a,c diamide + Orthophosphate + ADP + H+ (R05227, EC 6.6.1.2). Catalysed by cobaltochelatase CobN: cobN (Y958_29300); cobaltochelatase CobS: cobS (Y958_01120); cobaltochelatase CobT: cobT (Y958_01115).

Heme biosynthesis, plants and bacteria, glutamate => heme (module M00121, partly present):
(1) L-Glutamate => L-Glutamyl-tRNA(Glu). tRNA(Glu) + L-Glutamate + ATP <=> L-Glutamyl-tRNA(Glu) + Diphosphate + AMP (R05578, EC 6.1.1.17). Catalysed by glutamyl-tRNA synthetase: Y958_06425, Y958_08030.
(2) L-Glutamyl-tRNA(Glu) => (S)-4-Amino-5-oxopentanoate. Reaction R04109. No gene is listed for this step.
(3) (S)-4-Amino-5-oxopentanoate => 5-Aminolevulinate. Reaction R02272. No gene is listed for this step.
(4) 5-Aminolevulinate => Porphobilinogen. 2 5-Aminolevulinate <=> Porphobilinogen + 2 H2O (R00036, EC 4.2.1.24). Catalysed by porphobilinogen synthase: Y958_07125.
(5) Porphobilinogen => Hydroxymethylbilane. 4 Porphobilinogen + H2O <=> Hydroxymethylbilane + 4 Ammonia (R00084, EC 2.5.1.61). Catalysed by hydroxymethylbilane synthase: Y958_02130.
(6) Hydroxymethylbilane => Uroporphyrinogen III. Hydroxymethylbilane <=> Uroporphyrinogen III + H2O (R03165, EC 4.2.1.75). Catalysed by uroporphyrinogen-III synthase: Y958_02135.
(7) Uroporphyrinogen III => Coproporphyrinogen III. Uroporphyrinogen III <=> Coproporphyrinogen III + 4 CO2 (R03197, EC 4.1.1.37). Catalysed by uroporphyrinogen decarboxylase: Y958_00190.
(8) Coproporphyrinogen III => Protoporphyrinogen IX. Coproporphyrinogen III + Oxygen <=> Protoporphyrinogen IX + 2 CO2 + 2 H2O (R03220, EC 1.3.3.3). Catalysed by coproporphyrinogen III oxidase: Y958_10250. Alternatively: Coproporphyrinogen III + 2 S-Adenosyl-L-methionine <=> Protoporphyrinogen IX + 2 CO2 + 2 L-Methionine + 2 5'-Deoxyadenosine (R06895, EC 1.3.98.3). Catalysed by oxygen-independent coproporphyrinogen III oxidase: hemN (Y958_11130).
(9) Protoporphyrinogen IX => Protoporphyrin. Protoporphyrinogen IX + 3 Acceptor <=> Protoporphyrin + 3 Reduced acceptor (R12605, EC 1.3.99.-). Catalysed by protoporphyrinogen IX oxidase: Y958_00180, Y958_01485.
(10) Protoporphyrin => Heme. Protoporphyrin + Fe2+ <=> Heme + 2 H+ (R00310, EC 4.98.1.1). Catalysed by protoporphyrin/coproporphyrin ferrochelatase: Y958_00185.

Further reactions:
Coproporphyrin III => Fe-coproporphyrin III. Fe-coproporphyrin III + 2 H+ <=> Coproporphyrin III + Fe2+ (R11329, EC 4.99.1.9). Catalysed by protoporphyrin/coproporphyrin ferrochelatase: Y958_00185.
Glycine => 5-Aminolevulinate. Succinyl-CoA + Glycine <=> 5-Aminolevulinate + CoA + CO2 (R00830, EC 2.3.1.37). Catalysed by 5-aminolevulinate synthase: hemA (Y958_08800).
Sirohydrochlorin => Siroheme. Siroheme + 2 H+ <=> Fe2+ + Sirohydrochlorin (R02864, EC 4.99.1.4). Catalysed by uroporphyrin-III C-methyltransferase / precorrin-2 dehydrogenase / sirohydrochlorin ferrochelatase: cobA.
12,18-Didecarboxysiroheme <=> Fe-coproporphyrin III (R12001). Catalysed by Fe-coproporphyrin III synthase: Y958_24620.
Cob(I)yrinate a,c diamide => Adenosyl cobyrinate a,c diamide. Cob(I)yrinate a,c diamide + ATP <=> Adenosyl cobyrinate a,c diamide + Triphosphate (R05220, EC 2.5.1.17). Catalysed by cob(I)alamin adenosyltransferase: Y958_02415; cob(I)alamin adenosyltransferase: cobO.
Uroporphyrinogen I => Coproporphyrinogen I. Uroporphyrinogen I <=> Coproporphyrinogen I + 4 CO2 (R04972, EC 4.1.1.37). Catalysed by uroporphyrinogen decarboxylase: Y958_00190.
Fe2+ => Fe3+. Oxygen + 4 Fe2+ + 4 H+ <=> 4 Fe3+ + 2 H2O (R00078, EC 1.16.3.1). Catalysed by bacterioferritin: bfr (Y958_22970).
Heme => Heme O. Heme + H2O + trans,trans-Farnesyl diphosphate <=> Heme O + Diphosphate (R07411, EC 2.5.1.141). Catalysed by heme o synthase: Y958_10670.
Heme O => Heme A. Heme O + H2O + 2 Acceptor <=> Heme A + 2 Reduced acceptor (R07412, EC 1.17.99.9). Catalysed by heme a synthase: Y958_12355.
Heme => Biliverdin-IX-delta + Fe2+. Heme + 3 Reduced acceptor + 3 Oxygen <=> Biliverdin-IX-delta + CO + Fe2+ + 3 Acceptor + 3 H2O (R11816, EC 1.14.99.58). Catalysed by heme oxygenase (biliverdin-IX-beta and delta-forming): Y958_13445.
Heme => Biliverdin-IX-beta + Fe2+. Heme + 3 Reduced acceptor + 3 Oxygen <=> Biliverdin-IX-beta + CO + Fe2+ + 3 Acceptor + 3 H2O (R11817, EC 1.14.99.58). Catalysed by heme oxygenase (biliverdin-IX-beta and delta-forming): Y958_13445.
Cob(I)alamin => Cobamide coenzyme. ATP + Cob(I)alamin <=> Triphosphate + Cobamide coenzyme (R01492, EC 2.5.1.17). Catalysed by cob(I)alamin adenosyltransferase: Y958_02415; cob(I)alamin adenosyltransferase: cobO.
Cobinamide => Adenosyl cobinamide. ATP + Cobinamide <=> Triphosphate + Adenosyl cobinamide (R07268, EC 2.5.1.17). Catalysed by cob(I)alamin adenosyltransferase: Y958_02415; cob(I)alamin adenosyltransferase: cobO.

Compounds on the reference map, across all species:
L-Glutamate; Heme; Glycine; L-Threonine; Cobamide coenzyme; 5-Aminolevulinate; Bilirubin; Biliverdin; Cytochrome c; Cob(II)alamin; Siroheme; Cob(I)alamin; Porphobilinogen; Aquacob(III)alamin; Hydroxymethylbilane; Uroporphyrinogen III; Protoporphyrinogen IX; Hemoglobin; Chlorophyllide; Protoporphyrin; Precorrin 2; Uroporphyrin III; 4,5-Dioxopentanoate; Cyanocobalamin; Protochlorophyllide; L-Glutamyl-tRNA(Glu); Transferrin[Fe(II)]2; Dimethylbenzimidazole; Transferrin[Fe(III)]2; (R)-1-Aminopropan-2-ol; Coproporphyrinogen III; Aminoimidazole ribotide; Magnesium protoporphyrin; (S)-4-Amino-5-oxopentanoate; D-1-Aminopropan-2-ol O-phosphate; Magnesium protoporphyrin monomethyl ester; N1-(5-Phospho-alpha-D-ribosyl)-5,6-dimethylbenzimidazole; Chlorophyll a; Chlorophyll b; Uroporphyrinogen I; Uroporphyrin I; Coproporphyrinogen I; Coproporphyrin I; Coproporphyrin III; Precorrin 3A; Cobyrinate; Cobinamide; alpha-Ribazole; Coenzyme F430; Sirohydrochlorin; Apoferritin; Apotransferrin; Oxyhemoglobin; Myoglobin; Cytochrome a; Catalase; Peroxidase; (3Z)-Phycocyanobilin; Bilirubin beta-diglucuronide; L-Urobilinogen; I-Urobilinogen; D-Urobilinogen; L-Urobilin; Urobilin; D-Urobilin; Pheophytin a; Bacteriopheophytin; (3Z)-Phycoerythrobilin; (3Z)-Phytochromobilin; Precorrin 6Y; Precorrin 6X; Hydrogenobyrinate; Precorrin 3B; Precorrin 4; Precorrin 8X; Precorrin 5; Hydrogenobyrinate a,c diamide; Cob(II)yrinate a,c diamide; Cob(I)yrinate a,c diamide; Adenosyl cobyrinate a,c diamide; Adenosyl cobyrinate hexaamide; Adenosyl cobinamide; Adenosyl cobinamide phosphate; Adenosine-GDP-cobinamide; Bacteriochlorophyll a; Bacteriochlorophyll b; Cobalt-sirohydrochlorin; Cobalt-precorrin 4; Cobalt-precorrin 6; Cobalt-dihydro-precorrin 6; Cobalt-precorrin 8; 15,16-Dihydrobiliverdin; 13(1)-Hydroxy-magnesium-protoporphyrin IX 13-monomethyl ester; 13(1)-Oxo-magnesium-protoporphyrin IX 13-monomethyl ester; Divinylprotochlorophyllide; Divinyl chlorophyllide a; Divinylchlorophyll a; Zn-Bacteriochlorophyll a; L-Threonine O-3-phosphate; Fe2+; Fe3+; Heme A; Heme O; Cobalt-precorrin 5A; Cobalt-precorrin 5B; Cobalt-precorrin 7; 7(1)-Hydroxychlorophyllide a; Chlorophyllide b; Cobalt-factor III; Pheophorbide a; Red chlorophyll catabolite; Pyropheophorbide a; Primary fluorescent chlorophyll catabolite; 7(1)-Hydroxychlorophyll a; 3-Vinylbacteriochlorophyllide a; 3-Hydroxyethylbacteriochlorophyllide a; 3-Hydroxyethylchlorophyllide a; Bacteriochlorophyllide a; Bacteriochlorophyllide b; 8-Ethyl-12-methyl-3-vinylbacteriochlorophyllide d; Bacteriochlorophyllide d; Bacteriochlorophyllide c; Bacteriochlorophyll d; Bacteriochlorophyll c; Ferritin; 5-Oxo-delta-bilirubin; Geranylgeranyl bacteriochlorophyllide a; Fe-coproporphyrin III; 8,12-Diethyl-3-vinylbacteriochlorophyllide d; 12-Ethyl-8-propyl-3-vinylbacteriochlorophyllide d; 12-Ethyl-8-isobutyl-3-vinylbacteriochlorophyllide d; 8-Ethyl-12-methylbacteriochlorophyllide d; 8,12-Diethylbacteriochlorophyllide d; 12-Ethyl-8-propylbacteriochlorophyllide d; 12-Ethyl-8-isobutylbacteriochlorophyllide d; Geranylgeranyl bacteriochlorophyllide b; Nickel-sirohydrochlorin; Nickel-sirohydrochlorin a,c-diamide; 15,17(3)-Seco-F430-17(3)-acid; Bacteriochlorophyllide e; Biliverdin-IX-delta; Biliverdin-IX-beta; 5-Hydroxybenzimidazole; 12,18-Didecarboxysiroheme; Dihydro-heme d1; Heme d1; 5-Methoxybenzimidazole; 5-Methoxy-6-methylbenzimidazole

Modules complete in this genome:
Cobalamin biosynthesis, cobyrinate a,c-diamide => cobalamin (M00122)

Related pathways:
Purine metabolism; Alanine, aspartate and glutamate metabolism; Glycine, serine and threonine metabolism; Riboflavin metabolism
